MapMan bin: RNA biosynthesis > RNA polymerase II-dependent transcription > transcription co-activation > MEDIATOR complex > middle module
Species: Citrus clementina
Database: MapMan bin assignment (PLAZA 5.0)
Identifier: 15.3.4.4.2
Parent bin: RNA biosynthesis > RNA polymerase II-dependent transcription > transcription co-activation > MEDIATOR complex
Child terms with annotated genes: RNA biosynthesis > RNA polymerase II-dependent transcription > transcription co-activation > MEDIATOR complex > middle module > component MED4 (1); RNA biosynthesis > RNA polymerase II-dependent transcription > transcription co-activation > MEDIATOR complex > middle module > component MED7 (1); RNA biosynthesis > RNA polymerase II-dependent transcription > transcription co-activation > MEDIATOR complex > middle module > component MED9 (1); RNA biosynthesis > RNA polymerase II-dependent transcription > transcription co-activation > MEDIATOR complex > middle module > component MED10 (1); RNA biosynthesis > RNA polymerase II-dependent transcription > transcription co-activation > MEDIATOR complex > middle module > component MED21 (1); RNA biosynthesis > RNA polymerase II-dependent transcription > transcription co-activation > MEDIATOR complex > middle module > component MED31 (1)

RNA biosynthesis > RNA polymerase II-dependent transcription > transcription co-activation > MEDIATOR complex > middle module > component MED4 (1):
- LOC18038561 (mediator of RNA polymerase II transcription subunit 4)

RNA biosynthesis > RNA polymerase II-dependent transcription > transcription co-activation > MEDIATOR complex > middle module > component MED7 (1):
LOC18039918

RNA biosynthesis > RNA polymerase II-dependent transcription > transcription co-activation > MEDIATOR complex > middle module > component MED9 (1):
LOC18036940

RNA biosynthesis > RNA polymerase II-dependent transcription > transcription co-activation > MEDIATOR complex > middle module > component MED10 (1):
LOC18049213

RNA biosynthesis > RNA polymerase II-dependent transcription > transcription co-activation > MEDIATOR complex > middle module > component MED21 (1):
- LOC18051879 (mediator of RNA polymerase II transcription subunit 21)

RNA biosynthesis > RNA polymerase II-dependent transcription > transcription co-activation > MEDIATOR complex > middle module > component MED31 (1):
LOC18045614
